A KEGG organism pathway
Organism: Macaca nemestrina (pig-tailed macaque) (Eukaryotes > Animals > Mammals > Primates)
Derived from the reference map by orthology, which does not show that the pathway is active here.

Interactions and regulation (reference wiring, genes placed by orthology):
EGFR activates GRB2.
SOS1/SOS2 binds GRB2.
KRAS binds GRB2.
KRAS activates BRAF.
BRAF phosphorylates MAP2K1.
MAP2K1 phosphorylates MAPK1/MAPK3.
MAPK1/MAPK3 phosphorylates ETS1.
MAPK1/MAPK3 inhibits ETV7/ETV6.

Genes:
SPIRE1 (105478922): spire [K02098]
SPIRE2 (105488873): spire [K02098]
PIWIL2 (105482152): piwi-like protein 2 [K02156]
PIWIL4 (105484330): piwi-like protein 4 [K02156]
PIWIL1 (105490526): piwi-like protein 1 [K02156]
PIWIL3 (105495702): piwi-like protein 3 [K02156]
FMN2 (105474638): formin-2 isoform X1 [K02184]
NOTCH1 (105471936): Notch 1 [K02599]
CPEB3 (105480288): cytoplasmic polyadenylation element-binding protein 3 [K02602]
CPEB4 (105480900): cytoplasmic polyadenylation element-binding protein 4 isoform X1 [K02602]
CPEB2 (105487916): LOW QUALITY PROTEIN: cytoplasmic polyadenylation element-binding protein 2 [K02602]
CPEB1 (105497484): cytoplasmic polyadenylation element-binding protein 1 isoform X1 [K02602]
ETS1 (105476220): protein C-ets-1 isoform X1 [K02678]
SOS1 (105465416): son of sevenless homolog 1 [K03099]
SOS2 (105481847): LOW QUALITY PROTEIN: son of sevenless homolog 2 [K03099]
ETV7 (105474521): ETS translocation variant 6/7 [K03211]
ETV6 (105482230): ETS translocation variant 6/7 [K03211]
EGFR (105493061): epidermal growth factor receptor isoform X1 [K04361; EC 2.7.10.1]
GRB2 (105469160): growth factor receptor-bound protein 2 [K04364]
BRAF (105471274): serine/threonine-protein kinase B-raf isoform X1 [K04365; EC 2.7.11.1]
MAP2K1 (105488275): dual specificity mitogen-activated protein kinase kinase 1 [K04368; EC 2.7.12.2]
MAPK1 (105480656): LOW QUALITY PROTEIN: mitogen-activated protein kinase 1 [K04371; EC 2.7.11.24]
MAPK3 (105482882): mitogen-activated protein kinase 3 [K04371; EC 2.7.11.24]
KRAS (105492133): GTPase KRas isoform X1 [K07827]
NOTCH2 (105479059): Notch 2 [K20994]
NOTCH3 (105495784): Notch 3 [K20995]
NOTCH4 (105497580): Notch 4 [K20996]

Name of this pathway: Dorso-ventral axis formation - Macaca nemestrina (pig-tailed macaque)
KEGG pathway mni04320
Class: Organismal Systems > Development and regeneration
